Organism: Homo sapiens
Evidence: text mining, prediction, high-throughput screens or automatic expansion of pathway diagrams; not curated as such by hand

Text-mined or predicted regulation:
- Transcription factors without a cited paper, each regulates transcription of [this gene product]: AHR, AR, CEBPA, NME2, PAX8, PDX1, SOX2, TP63, TP73, ZNF750 [ReMap, DoRothEA confidence D]

Target: SEM1
Identifier: P60896
Protein name: 26S proteasome complex subunit SEM1